Protein lipoylation via endogenous pathway in Marinobacter nitratireducens

Class: Protein modification. Proteins placed by automatic annotation (unreviewed entries).

Sub-pathway: protein N(6)-(lipoyl)lysine from octanoyl-[acyl-carrier-protein]
Step 1 of 2: lipoyl(octanoyl) transferase (EC 2.3.1.181). Genes: lipB (D777_02340, A0A072N1V9)
  octanoyl-[ACP] + L-lysyl-[protein] = N(6)-octanoyl-L-lysyl-[protein] + holo-[ACP] + H(+) [RHEA:17665]
Step 2 of 2: lipoyl synthase (EC 2.8.1.8). Genes: lipA (D777_02314, A0A072N0Z5)
  [[Fe-S] cluster scaffold protein carrying a second [4Fe-4S](2+) cluster] + N(6)-octanoyl-L-lysyl-[protein] + 2 oxidized [2Fe-2S]-[ferredoxin] + 2 S-adenosyl-L-methionine + 4 H(+) = [[Fe-S] cluster scaffold protein] + N(6)-[(R)-dihydrolipoyl]-L-lysyl-[protein] + 4 Fe(3+) + 2 hydrogen sulfide + 2 5'-deoxyadenosine + 2 L-methionine + 2 reduced [2Fe-2S]-[ferredoxin] [RHEA:16585]
